Tricarboxylic acid cycle in Brevibacillus fluminis

Class: Carbohydrate metabolism. Proteins placed by automatic annotation (unreviewed entries).

Sub-pathway: (S)-malate from fumarate
Step 1 of 1: fumarate hydratase (EC 4.2.1.2). Genes: fumC (EDM56_20460, A0A3M8D8P1)
  (S)-malate = fumarate + H2O [RHEA:12460]

Sub-pathway: oxaloacetate from (S)-malate (quinone route)
Step 1 of 1: malate dehydrogenase (quinone) (EC 1.1.5.4). Genes: mqo (EDM56_14975, A0A3M8DI11)
  (S)-malate + a quinone = a quinol + oxaloacetate [RHEA:46012]

Sub-pathway: isocitrate from oxaloacetate
Step 1 of 2: citrate synthase (unknown stereospecificity) (EC 2.3.3.16); citrate (Si)-synthase (EC 2.3.3.1). Genes: citZ (EDM56_10190, A0A3M8DN79), EDM56_05330 (A0A3M8DVC3)
  oxaloacetate + acetyl-CoA + H2O = citrate + CoA + H(+) [RHEA:16845]
Step 2 of 2: aconitate hydratase (EC 4.2.1.3). Genes: EDM56_21515 (A0A3M8D9I3), acnA (EDM56_17345, A0A3M8DH42)
  citrate = D-threo-isocitrate [RHEA:10336]

Sub-pathway: succinate from succinyl-CoA (ligase route)
Step 1 of 1: succinate--CoA ligase (ADP-forming) (EC 6.2.1.5); succinate--CoA ligase (GDP-forming) (EC 6.2.1.4). Genes: sucC (EDM56_03835, A0A3M8DUZ3), sucD (EDM56_03830, A0A3M8DXD6)
  succinate + ATP + CoA = succinyl-CoA + ADP + phosphate [RHEA:17661]
  GTP + succinate + CoA = succinyl-CoA + GDP + phosphate [RHEA:22120]
